Pathway: Pentose and glucuronate interconversions - Candida tropicalis
KEGG pathway ctp00040
Organism: Candida tropicalis (Eukaryotes > Fungi > Ascomycetes > Pichiomycetes)
The steps and any description are KEGG's general ones. This genome's genes are matched to them by orthology.
Class: Metabolism > Carbohydrate metabolism

[Reactions]
* D-Glucuronate <=> L-Gulonate. L-Gulonate + NADP+ <=> D-Glucuronate + NADPH + H+ (R01481, EC 1.1.1.2). Catalysed by alcohol dehydrogenase (NADP+): CTRG_02797.
* Xylitol <=> D-Xylulose. Xylitol + NAD+ <=> D-Xylulose + NADH + H+ (R01896, EC 1.1.1.9). Catalysed by D-xylulose reductase: CTRG_05796.
* D-Xylulose <=> D-Xylulose 5-phosphate. ATP + D-Xylulose <=> ADP + D-Xylulose 5-phosphate (R01639, EC 2.7.1.17). Catalysed by xylulokinase: CTRG_03873.
* D-Glucose 1-phosphate => UDP-glucose. UTP + D-Glucose 1-phosphate <=> Diphosphate + UDP-glucose (R00289, EC 2.7.7.9). Catalysed by UTP--glucose-1-phosphate uridylyltransferase: CTRG_00517.
* Xylitol <=> D-Xylose. Xylitol + NADP+ <=> D-Xylose + NADPH + H+ (R01431, EC 1.1.1.307, 1.1.1.431). Catalysed by D-xylose reductase: CTRG_05978, CTRG_05993.
* D-Xylose => D-Xylonolactone. D-Xylose + NADP+ <=> D-Xylonolactone + NADPH + H+ (R01430, EC 1.1.1.179). Catalysed by dihydrodiol dehydrogenase / D-xylose 1-dehydrogenase (NADP): CTRG_01154.
* D-Xylose => Xylitol. Xylitol + NAD+ <=> D-Xylose + NADH + H+ (R09477, EC 1.1.1.307, 1.1.1.430). Catalysed by D-xylose reductase: CTRG_05978, CTRG_05993.
* 2-Dehydro-3-deoxy-D-gluconate <=> (4S)-4,6-Dihydroxy-2,5-dioxohexanoate. 2-Dehydro-3-deoxy-D-gluconate + NAD+ <=> (4S)-4,6-Dihydroxy-2,5-dioxohexanoate + NADH + H+ (R01542, EC 1.1.1.127). Catalysed by 2-dehydro-3-deoxy-D-gluconate 5-dehydrogenase: CTRG_05423.
* D-Ribulose 5-phosphate <=> D-Xylulose 5-phosphate (R01529, EC 5.1.3.1). Catalysed by ribulose-phosphate 3-epimerase: CTRG_04945.
* D-Ribulose <=> D-Ribulose 5-phosphate. ATP + D-Ribulose <=> ADP + D-Ribulose 5-phosphate (R01526, EC 2.7.1.47). Catalysed by D-ribulokinase: CTRG_00254.
* D-Arabitol <=> D-Ribulose. D-Arabitol + NAD+ <=> D-Ribulose + NADH + H+ (R07134, EC 1.1.1.250). Catalysed by D-arabinitol 2-dehydrogenase: CTRG_03026.

[Compounds on the reference map, across all species]
Pyruvate; 2-Oxoglutarate; UDP-glucose; D-Glucose 1-phosphate; Glycerone phosphate; Glycerol; UDP-glucuronate; D-Xylose; D-Glucuronate; D-Ribulose 5-phosphate; 2-Dehydro-3-deoxy-D-gluconate; D-Arabinose; D-Xylulose 5-phosphate; L-Arabinose; Glycolaldehyde; D-Ribulose; D-Xylulose; L-Xylulose; D-Galacturonate; Xylitol; 2,5-Dioxopentanoate; Pectate; Ribitol; D-Lyxose; D-Xylonate; L-Ribulose; D-Mannonate; L-Arabitol; D-Tagaturonate; 3-Dehydro-L-gulonate; Pectin; CDP-ribitol; L-Gulonate; D-Altronate; D-Fructuronate; D-Ribitol 5-phosphate; L-Ribulose 5-phosphate; L-Lyxose; D-Arabitol; D-Xylonolactone; Digalacturonate; L-Glyceraldehyde; D-Xylono-1,4-lactone; beta-D-Glucuronoside; L-Xylulose 5-phosphate; 2-Dehydro-3-deoxy-D-xylonate; 5-Dehydro-4-deoxy-D-glucuronate; (4S)-4,6-Dihydroxy-2,5-dioxohexanoate; (4R,5S)-4,5,6-Trihydroxy-2,3-dioxohexanoate; D-Glucuronate 1-phosphate; L-Xylonate; L-Lyxonate; 4-(4-Deoxy-alpha-D-gluc-4-enuronosyl)-D-galacturonate; L-Xylulose 1-phosphate; 3-Dehydro-L-gulonate 6-phosphate; L-Galactonate; 2-Dehydro-3-deoxy-L-galactonate; D-Ribulose 1-phosphate; 4-Deoxy-L-threo-hex-4-enopyranuronate

[Related pathways]
* Glycolysis / Gluconeogenesis; Citrate cycle (TCA cycle); Pentose phosphate pathway; Galactose metabolism; Ascorbate and aldarate metabolism; Starch and sucrose metabolism; Amino sugar and nucleotide sugar metabolism; Glycerolipid metabolism; Inositol phosphate metabolism; Riboflavin metabolism
